A KEGG organism pathway
Organism: Qipengyuania psychrotolerans (Prokaryotes > Bacteria > Alphaproteobacteria > Qipengyuania)
The steps and any description are KEGG's general ones. This genome's genes are matched to them by orthology.

[Reaction sequence 1]
1) UDP-glucose => UDP-glucuronate. UDP-glucose + H2O + 2 NAD+ <=> UDP-glucuronate + 2 NADH + 2 H+ (R00286, EC 1.1.1.22). Catalysed by UDPglucose 6-dehydrogenase: K3166_07035.
2) UDP-glucuronate <=> UDP-D-galacturonate (R01385, EC 5.1.3.6). Catalysed by UDP-glucuronate 4-epimerase: K3166_07030.

[Further reactions]
* D-Glucuronolactone <=> D-Glucarate. D-Glucuronolactone + NAD+ + 2 H2O <=> D-Glucarate + NADH + H+ (R02957, EC 1.2.1.3). Catalysed by aldehyde dehydrogenase (NAD+): K3166_10905.
* 2,5-Dioxopentanoate <=> 2-Oxoglutarate. 2,5-Dioxopentanoate + NADP+ + H2O <=> 2-Oxoglutarate + NADPH + H+ (R00264, EC 1.2.1.3). Catalysed by aldehyde dehydrogenase (NAD+): K3166_10905.

Name of this pathway: Ascorbate and aldarate metabolism - Qipengyuania psychrotolerans
KEGG pathway qps00053
Class: Metabolism > Carbohydrate metabolism

[Modules complete in this genome]
* UDP-GlcA/GalA biosynthesis, UDP-Glc => UDP-GlcA => UDP-GalA (M00999)
